Organism: Desulfofundulus salinus. Proteins placed by automatic annotation (unreviewed entries).

Sub-pathway: L-histidine from 5-phospho-alpha-D-ribose 1-diphosphate
Step 1 of 9: ATP phosphoribosyltransferase (EC 2.4.2.17). Genes: hisG (D7024_12230, A0A494WVW1)
  1-(5-phospho-beta-D-ribosyl)-ATP + diphosphate = 5-phospho-alpha-D-ribose 1-diphosphate + ATP [RHEA:18473]
Step 3 of 9: phosphoribosyl-AMP cyclohydrolase (EC 3.5.4.19); phosphoribosyl-ATP diphosphatase (EC 3.6.1.31). Genes: hisI (D7024_08470, A0A494WUA7)
  1-(5-phospho-beta-D-ribosyl)-5'-AMP + H2O = 1-(5-phospho-beta-D-ribosyl)-5-[(5-phospho-beta-D-ribosylamino)methylideneamino]imidazole-4-carboxamide [RHEA:20049]
  1-(5-phospho-beta-D-ribosyl)-ATP + H2O = 1-(5-phospho-beta-D-ribosyl)-5'-AMP + diphosphate + H(+) [RHEA:22828]
Step 4 of 9: 1-(5-phosphoribosyl)-5-[(5-phosphoribosylamino)methylideneamino]imidazole-4-carboxamide isomerase (EC 5.3.1.16). Genes: hisA (D7024_08460, A0A494WU73)
  1-(5-phospho-beta-D-ribosyl)-5-[(5-phospho-beta-D-ribosylamino)methylideneamino]imidazole-4-carboxamide = 5-[(5-phospho-1-deoxy-D-ribulos-1-ylimino)methylamino]-1-(5-phospho-beta-D-ribosyl)imidazole-4-carboxamide [RHEA:15469]
Step 5 of 9: imidazole glycerol-phosphate synthase (EC 4.3.2.10). Genes: hisF (D7024_08465, A0A494X1A1)
  5-[(5-phospho-1-deoxy-D-ribulos-1-ylimino)methylamino]-1-(5-phospho-beta-D-ribosyl)imidazole-4-carboxamide + L-glutamine = D-erythro-1-(imidazol-4-yl)glycerol 3-phosphate + 5-amino-1-(5-phospho-beta-D-ribosyl)imidazole-4-carboxamide + L-glutamate + H(+) [RHEA:24793]
Step 5 of 9: imidazole glycerol-phosphate synthase (EC 4.3.2.10); glutaminase (EC 3.5.1.2). Genes: hisH (D7024_08455, A0A494X1F8)
  5-[(5-phospho-1-deoxy-D-ribulos-1-ylimino)methylamino]-1-(5-phospho-beta-D-ribosyl)imidazole-4-carboxamide + L-glutamine = D-erythro-1-(imidazol-4-yl)glycerol 3-phosphate + 5-amino-1-(5-phospho-beta-D-ribosyl)imidazole-4-carboxamide + L-glutamate + H(+) [RHEA:24793]
  L-glutamine + H2O = L-glutamate + NH4(+) [RHEA:15889]
Step 6 of 9: imidazoleglycerol-phosphate dehydratase (EC 4.2.1.19). Genes: hisB (D7024_08450, A0A494X2A8)
  D-erythro-1-(imidazol-4-yl)glycerol 3-phosphate = 3-(imidazol-4-yl)-2-oxopropyl phosphate + H2O [RHEA:11040]
Step 7 of 9: histidinol-phosphate transaminase (EC 2.6.1.9). Genes: hisC (D7024_08445, A0A494WVP8), hisC (D7024_14240, A0A494X052)
  L-histidinol phosphate + 2-oxoglutarate = 3-(imidazol-4-yl)-2-oxopropyl phosphate + L-glutamate [RHEA:23744]
Step 8 of 9: histidinol-phosphatase (EC 3.1.3.15). Genes: D7024_09280 (A0A494WW28), D7024_11140 (A0A494X3P0)
  L-histidinol phosphate + H2O = L-histidinol + phosphate [RHEA:14465]
Step 9 of 9: histidinol dehydrogenase (EC 1.1.1.23). Genes: hisD (D7024_08440, A0A494WXF5)
  L-histidinol + 2 NAD(+) + H2O = L-histidine + 2 NADH + 3 H(+) [RHEA:20641]

Pathway: L-histidine biosynthesis (amino-acid biosynthesis) in Desulfofundulus salinus.
